Organism: Arabidopsis thaliana
Source: MapMan bin assignment (Mercator4 X4, Ensembl Plants 39)

Genes assigned to this bin (1):
- AT3G54630 (kinetochore protein)

MapMan bin: Cell cycle > mitosis and meiosis > chromosome segregation > kinetochore proteins > NDC80 outer kinetochore complex > NDC80 component
Identifier: 13.3.3.2.2.1
Parent bin: Cell cycle > mitosis and meiosis > chromosome segregation > kinetochore proteins > NDC80 outer kinetochore complex
